Organism: Clostridium oryzae. Proteins placed by automatic annotation (unreviewed entries).

Sub-pathway: (S)-dihydroorotate from bicarbonate
Step 1 of 3: carbamoyl-phosphate synthase (glutamine-hydrolyzing) (EC 6.3.5.5); glutaminase (EC 3.5.1.2). Genes: carA_2 (CLORY_28780, A0A1V4IK71), carA_1 (CLORY_19360, A0A1V4IQD3)
  hydrogencarbonate + L-glutamine + 2 ATP + H2O = carbamoyl phosphate + L-glutamate + 2 ADP + phosphate + 2 H(+) [RHEA:18633]
  L-glutamine + H2O = L-glutamate + NH4(+) [RHEA:15889]
Step 1 of 3: carbamoyl-phosphate synthase (glutamine-hydrolyzing) (EC 6.3.5.5); carbamoyl-phosphate synthase (ammonia) (EC 6.3.4.16). Genes: carB_3 (CLORY_28770, A0A1V4IJV4), carB_1 (CLORY_19350, A0A1V4IQ18)
  hydrogencarbonate + L-glutamine + 2 ATP + H2O = carbamoyl phosphate + L-glutamate + 2 ADP + phosphate + 2 H(+) [RHEA:18633]
  hydrogencarbonate + NH4(+) + 2 ATP = carbamoyl phosphate + 2 ADP + phosphate + 2 H(+) [RHEA:18029]
Step 2 of 3: aspartate carbamoyltransferase (EC 2.1.3.2). Genes: pyrB (CLORY_28850, A0A1V4IKE7)
  carbamoyl phosphate + L-aspartate = N-carbamoyl-L-aspartate + phosphate + H(+) [RHEA:20013]
Step 3 of 3: dihydroorotase (EC 3.5.2.3). Genes: pyrC (CLORY_28830, A0A1V4IJW1)
  (S)-dihydroorotate + H2O = N-carbamoyl-L-aspartate + H(+) [RHEA:24296]

Sub-pathway: orotate from (S)-dihydroorotate (NAD(+) route)
Step 1 of 1: dihydroorotate dehydrogenase (NAD(+)) (EC 1.3.1.14). Genes: pyrD (CLORY_28800, A0A1V4IKP3)
  (S)-dihydroorotate + NAD(+) = orotate + NADH + H(+) [RHEA:13513]
  (S)-dihydroorotate + A = orotate + AH2 [RHEA:18073]

Sub-pathway: UMP from orotate
Step 1 of 2: orotate phosphoribosyltransferase (EC 2.4.2.10). Genes: pyrE (CLORY_14760, A0A1V4IS56)
  orotidine 5'-phosphate + diphosphate = orotate + 5-phospho-alpha-D-ribose 1-diphosphate [RHEA:10380]
Step 2 of 2: orotidine-5'-phosphate decarboxylase (EC 4.1.1.23). Genes: pyrF (CLORY_28820, A0A1V4ILE7)
  orotidine 5'-phosphate + H(+) = UMP + CO2 [RHEA:11596]

Not placed at a step:
Other members. Genes: pyrK_3 (CLORY_28810, A0A1V4IK48)

Pathway: UMP biosynthesis via de novo pathway (pyrimidine metabolism) in Clostridium oryzae.
